Phosphatidylethanolamine biosynthesis in Meira miltonrushii

Class: Phospholipid metabolism. Proteins placed by automatic annotation (unreviewed entries).

Sub-pathway: phosphatidylethanolamine from CDP-diacylglycerol
Step 2 of 2: phosphatidylserine decarboxylase (EC 4.1.1.65). Genes: PSD1 (FA14DRAFT_166371, A0A316VIF8)
  a 1,2-diacyl-sn-glycero-3-phospho-L-serine + H(+) = a 1,2-diacyl-sn-glycero-3-phosphoethanolamine + CO2 [RHEA:20828]

Not placed at a step:
Other members. Genes: FA14DRAFT_104149 (A0A316V6P0)
